CTP biosynthesis via de novo pathway in Secundilactobacillus kimchicus JCM 15530

Class: Pyrimidine metabolism. Proteins placed by automatic annotation (unreviewed entries).

Sub-pathway: UDP from UMP (UMPK route)
Step 1 of 1: UMP kinase (EC 2.7.4.22). Genes: pyrH (FC96_GL000377, A0A0R1I136)
  UMP + ATP = UDP + ADP [RHEA:24400]

Sub-pathway: CTP from UDP
Step 2 of 2: CTP synthase (glutamine hydrolyzing) (EC 6.3.4.2). Genes: pyrG (FC96_GL000779, A0A0R1HK46)
  UTP + L-glutamine + ATP + H2O = CTP + L-glutamate + ADP + phosphate + 2 H(+) [RHEA:26426]
  UTP + NH4(+) + ATP = CTP + ADP + phosphate + 2 H(+) [RHEA:16597]
  L-glutamine + H2O = L-glutamate + NH4(+) [RHEA:15889]
